Pathway: Lipoic acid metabolism - Anaerostipes caccae
KEGG pathway acac00785
Organism: Anaerostipes caccae (Prokaryotes > Bacteria > Clostridia > Anaerostipes)
Derived from the reference map by orthology, which does not show that the pathway is active here.
Class: Metabolism > Metabolism of cofactors and vitamins

Reactions
* [Dihydrolipoyllysine-residue acetyltransferase] S-acetyldihydrolipoyllysine => Acetyl-CoA + Enzyme N6-(dihydrolipoyl)lysine. Acetyl-CoA + Enzyme N6-(dihydrolipoyl)lysine <=> CoA + [Dihydrolipoyllysine-residue acetyltransferase] S-acetyldihydrolipoyllysine (R02569, EC 2.3.1.12). Catalysed by pyruvate dehydrogenase E2 component (dihydrolipoyllysine-residue acetyltransferase): EYQ97_08565.
* Enzyme N6-(dihydrolipoyl)lysine <=> Enzyme N6-(lipoyl)lysine. Enzyme N6-(dihydrolipoyl)lysine + NAD+ <=> Enzyme N6-(lipoyl)lysine + NADH + H+ (R07618, EC 1.8.1.4). Catalysed by dihydrolipoyl dehydrogenase: lpdA (EYQ97_08575).
* Dihydrolipoylprotein <=> Lipoylprotein. Dihydrolipoylprotein + NAD+ <=> Lipoylprotein + NADH + H+ (R03815, EC 1.8.1.4). Catalysed by dihydrolipoyl dehydrogenase: lpdA.
* (R)-Lipoate => Lipoyl-AMP. ATP + (R)-Lipoate <=> Diphosphate + Lipoyl-AMP (R07770, EC 6.3.1.20). Catalysed by lipoate---protein ligase: EYQ97_08525.
* Octanoic acid => [Lipoyl-carrier protein E2]-N6-octanoyl-L-lysine. ATP + Octanoic acid + Lipoyl-carrier protein E2 <=> [Lipoyl-carrier protein E2]-N6-octanoyl-L-lysine + AMP + Diphosphate (R12429, EC 6.3.1.20). Catalysed by lipoate---protein ligase: EYQ97_08525.
* (R)-Lipoate => Lipoylprotein. ATP + (R)-Lipoate + Glycine cleavage system H <=> Lipoylprotein + AMP + Diphosphate (R12433, EC 6.3.1.20). Catalysed by lipoate---protein ligase: EYQ97_08525.
* Dihydrolipoate => Dihydrolipoyl-AMP. ATP + Dihydrolipoate <=> Dihydrolipoyl-AMP + Diphosphate (R12434). Catalysed by lipoate---protein ligase: EYQ97_08525.
* (R)-Lipoate => Enzyme N6-(lipoyl)lysine. ATP + (R)-Lipoate + Lipoyl-carrier protein E2 <=> Enzyme N6-(lipoyl)lysine + AMP + Diphosphate (R12449, EC 6.3.1.20). Catalysed by lipoate---protein ligase: EYQ97_08525.

Modules complete in this genome
* Pyruvate oxidation, pyruvate => acetyl-CoA (M00307)
